A KEGG organism pathway
Organism: Streptomyces galilaeus (Prokaryotes > Bacteria > Actinomycetota > Streptomyces)
Derived from the reference map by orthology, which does not show that the pathway is active here.

[Reactions]
L-4-Hydroxyphenylglycine + L-Arginine + L-Serine => Nocardicin G. 5 ATP + 3 L-4-Hydroxyphenylglycine + L-Arginine + L-Serine + H2O <=> 5 AMP + 5 Diphosphate + Nocardicin G + L-4-Hydroxyphenylglycyl-L-arginine (R10880). Catalysed by MbtH protein: CP966_15275, CP966_31785, CP966_00670.
L-Aspartate => 4-Phospho-L-aspartate. ATP + L-Aspartate <=> ADP + 4-Phospho-L-aspartate (R00480, EC 2.7.2.4). Catalysed by aspartate kinase: CP966_19785.
Sulfate => Adenylyl sulfate. ATP + Sulfate <=> Diphosphate + Adenylyl sulfate (R00529, EC 2.7.7.4). Catalysed by sulfate adenylyltransferase subunit 1: CP966_28560; sulfate adenylyltransferase subunit 2: cysD (CP966_28565).
Pyruvate + L-Aspartate 4-semialdehyde => (2S,4S)-4-Hydroxy-2,3,4,5-tetrahydrodipicolinate. L-Aspartate 4-semialdehyde + Pyruvate <=> (2S,4S)-4-Hydroxy-2,3,4,5-tetrahydrodipicolinate + H2O (R10147, EC 4.3.3.7). Catalysed by 4-hydroxy-tetrahydrodipicolinate synthase: dapA (CP966_26815), CP966_08135, dapA (CP966_08230).
(2S,4S)-4-Hydroxy-2,3,4,5-tetrahydrodipicolinate => 2,3,4,5-Tetrahydrodipicolinate. 2,3,4,5-Tetrahydrodipicolinate + NAD+ + H2O <=> (2S,4S)-4-Hydroxy-2,3,4,5-tetrahydrodipicolinate + NADH + H+ (R04198, EC 1.17.1.8). Catalysed by 4-hydroxy-tetrahydrodipicolinate reductase: CP966_26790.
(2S,4S)-4-Hydroxy-2,3,4,5-tetrahydrodipicolinate => 2,3,4,5-Tetrahydrodipicolinate. 2,3,4,5-Tetrahydrodipicolinate + NADP+ + H2O <=> (2S,4S)-4-Hydroxy-2,3,4,5-tetrahydrodipicolinate + NADPH + H+ (R04199, EC 1.17.1.8). Catalysed by 4-hydroxy-tetrahydrodipicolinate reductase: CP966_26790.
L-Tyrosine + 4-Hydroxyphenylglyoxylate => L-4-Hydroxyphenylglycine + 3-(4-Hydroxyphenyl)pyruvate. 4-Hydroxyphenylglyoxylate + L-Tyrosine <=> L-4-Hydroxyphenylglycine + 3-(4-Hydroxyphenyl)pyruvate (R06626, EC 2.6.1.103). Catalysed by (S)-3,5-dihydroxyphenylglycine transaminase: CP966_31745.
3-(4-Hydroxyphenyl)pyruvate => (S)-4-Hydroxymandelate. 3-(4-Hydroxyphenyl)pyruvate + Oxygen <=> (S)-4-Hydroxymandelate + CO2 (R06632, EC 1.13.11.46). Catalysed by 4-hydroxymandelate synthase: CP966_31740.

[Other genes on the map]
CP966_19790: aspartate-semialdehyde dehydrogenase [K00133; EC 1.2.1.11]
CP966_12415: aspartate-semialdehyde dehydrogenase [K00133; EC 1.2.1.11]

This pathway is Monobactam biosynthesis - Streptomyces galilaeus.
KEGG pathway sgal00261
Class: Metabolism > Biosynthesis of other secondary metabolites
